Alternate Carbon Metabolism in Massilia alkalitolerans DSM 17462
Subsystem of EMBL GEMs Massilia alkalitolerans DSM 17462, a genome-scale metabolic model of Massilia alkalitolerans DSM 17462. It holds 94 reactions and 106 genes.
The model file names no subsystems; reactions are grouped by the subsystem or pathway that their identifiers have in BiGG, VMH, KEGG or MetaCyc, so a group may be only a fragment of its pathway.

1. S-Propane-1,2-diol facilitated transport
   (S)-Propane-1,2-diol [extracellular space] ⇌ (S)-Propane-1,2-diol [cytosol]

2. Lacaldehyde reductase (S-propane-1,2-diol forming), EC 1.1.1.77
   H+ + L-Lactaldehyde + NADH ⇌ (S)-Propane-1,2-diol + NAD+  (cytosol)
   Genes: WP_027864653.1

3. 3-hydroxycinnamate hydroxylase, EC 1.14.13.127
   3-hydroxycinnamic acid + H+ + NADH + O2 → 2,3-dihydroxicinnamic acid + H2O + NAD+  (cytosol)

4. 2,3-dihydroxycinnamate 1,2-dioxygenase, EC 1.13.11.16
   2,3-dihydroxicinnamic acid + O2 → H+ + 2-hydroxy-6-ketononatrienedioate  (cytosol)
   Genes: WP_027864001.1

5. 2-hydroxy-6-ketononotrienedioate hydrolase, EC 3.7.1.14
   H2O + 2-hydroxy-6-ketononatrienedioate → Fumarate + H+ + 2-Oxopent-4-enoate  (cytosol)
   Genes: WP_027864005.1

6. 2-oxopent-4-enoate hydratase, EC 4.2.1.80
   H2O + 2-Oxopent-4-enoate → 4-Hydroxy-2-oxopentanoate  (cytosol)
   Genes: WP_027864898.1

7. 4-hydroxy-2-oxopentanoate aldolase, EC 4.1.3.39
   4-Hydroxy-2-oxopentanoate → Acetaldehyde + Pyruvate  (cytosol)
   Genes: WP_027864004.1 or WP_027864900.1

8. Aldehyde dehydrogenase (acetaldehyde, NAD), EC 1.2.1.5
   Acetaldehyde + H2O + NAD+ → Acetate + 2 H+ + NADH  (cytosol)
   Genes: WP_027865474.1 or WP_027865950.1

9. Methylisocitrate lyase, EC 4.1.3.30
   Methylisocitrate ⇌ Pyruvate + Succinate  (cytosol)
   Genes: WP_027866257.1

10. 3-oxoacid CoA-transferase (Succinyl-CoA: 3-methylbutanoate)
   Succinyl-CoA + 3-Methylbutanoic acid ⇌ Succinate + Isovaleryl-CoA  (cytosol)

11. 4-methyl-2-oxopentaoate dehydrogenase (ferredoxin)
   4-Methyl-2-oxopentanoate + CoA + Ferredoxin (oxidized form 4:2) ⇌ CO2 + H+ + Isovaleryl-CoA + Ferredoxin (reduced form 4:2)  (cytosol)

12. Propanoyl-CoA: succinate CoA-transferase, EC 2.8.3.1
   Propanoyl-CoA + Succinate → Propionate (n-C3:0) + Succinyl-CoA  (cytosol)
   Genes: WP_027867320.1

13. Acetate-CoA ligase (ADP-forming), EC 6.2.1.13
   ATP + CoA + Propionate (n-C3:0) → ADP + Phosphate + Propanoyl-CoA  (cytosol)
   Genes: WP_027866878.1

14. 2-methylcitrate synthase, EC 2.3.3.5
   H2O + Oxaloacetate + Propanoyl-CoA → 2-Methylcitrate + CoA + H+  (cytosol)
   Genes: WP_027866256.1

15. 2-methylcitrate dehydratase, EC 4.2.1.79
   2-Methylcitrate → Cis-2-Methylaconitate + H2O  (cytosol)

16. 2-methylisocitrate dehydratase, EC 4.2.1.99
   Cis-2-Methylaconitate + H2O ⇌ Methylisocitrate  (cytosol)
   Genes: WP_027866787.1 or WP_084416455.1

17. Methylmalonyl-CoA mutase
   Succinyl-CoA → (S)-Methylmalonyl-CoA  (cytosol)
   Genes: WP_027864527.1

18. Methylmalonyl-CoA decarboxylase, EC 4.1.1.9
   H+ + (S)-Methylmalonyl-CoA → CO2 + Propanoyl-CoA  (cytosol)

19. Methylmalonyl-CoA epimerase, EC 5.1.99.1
   (R)-Methylmalonyl-CoA ⇌ (S)-Methylmalonyl-CoA  (cytosol)
   Genes: WP_027866687.1

20. Methylmalonyl-CoA mutase, EC 5.4.99.2
   Succinyl-CoA → (R)-Methylmalonyl-CoA  (cytosol)
   Genes: WP_027864527.1

21. 5-dehydro-D-gluconate reductase, EC 1.1.1.69
   5-Dehydro-D-gluconate + H+ + NADPH ⇌ D-Gluconate + NADP+  (cytosol)
   Genes: WP_027864140.1

22. Gluconokinase, EC 2.7.1.12
   ATP + D-Gluconate → 6-Phospho-D-gluconate + ADP + H+  (cytosol)
   Genes: WP_027864321.1

23. Arabinose-5-phosphate isomerase, EC 5.3.1.13
   D-Ribulose 5-phosphate ⇌ D-Arabinose 5-phosphate  (cytosol)
   Genes: WP_027865740.1

24. N-acetylmuramate 6-phosphate hydrolase, EC 4.2.1.126
   N-acetylmuramate 6-phosphate + H2O → N-Acetyl-D-glucosamine 6-phosphate + D-Lactate  (cytosol)
   Genes: WP_027866405.1

25. N-acetylglucosamine-6-phosphate deacetylase, EC 3.5.1.25
   N-Acetyl-D-glucosamine 6-phosphate + H2O → Acetate + D-Glucosamine 6-phosphate  (cytosol)
   Genes: WP_027864865.1

26. Alcohol dehydrogenase (glycerol), EC 1.1.1.72
   D-Glyceraldehyde + H+ + NADH ⇌ Glycerol + NAD+  (cytosol)
   Genes: WP_027864653.1 or WP_027865775.1

27. Glycerol kinase, EC 2.7.1.30
   ATP + Glycerol → ADP + Glycerol 3-phosphate + H+  (cytosol)
   Genes: WP_027867883.1

28. Glycerol-3-phosphate dehydrogenase (NADP), EC 1.1.1.94
   Glycerol 3-phosphate + NADP+ ⇌ Dihydroxyacetone phosphate + H+ + NADPH  (cytosol)
   Genes: WP_036215614.1

29. Alkaline phosphatase, EC 3.1.3.2
   Dihydroxyacetone phosphate + H2O → Dihydroxyacetone + Phosphate  (cytosol)
   Genes: WP_027867905.1 or WP_036216063.1

30. Glycerol-3-phosphatase, EC 3.1.3.21
   Glycerol 3-phosphate + H2O → Glycerol + Phosphate  (cytosol)
   Genes: WP_084416402.1

31. Aldehyde dehydrogenase (phenylacetaldehyde, NAD), EC 1.2.1.5
   H2O + NAD+ + Phenylacetaldehyde ⇌ 2 H+ + NADH + Phenylacetic acid  (cytosol)
   Genes: WP_027863910.1

32. Phenylacetate-CoA ligase, EC 6.2.1.30
   ATP + CoA + Phenylacetic acid → AMP + Phenylacetyl-CoA + Diphosphate  (cytosol)
   Genes: WP_027865565.1

33. Ring 1,2-phenylacetyl-CoA epoxidase (NADPH)
   H+ + NADPH + O2 + Phenylacetyl-CoA → H2O + NADP+ + Ring 1,2-epoxyphenylacetyl-CoA  (cytosol)

34. Ring 1,2-epoxyphenylacetyl-CoA isomerase (oxepin-CoA forming)
   Ring 1,2-epoxyphenylacetyl-CoA ⇌ 2-oxepin-2(3H)-ylideneacetyl-CoA  (cytosol)
   Genes: WP_027865562.1

35. Oxepin-CoA hydrolase/ 3-oxo-5,6-dehydrosuberyl-CoA semialdehyde dehydrogenase (NADP+)
   2-oxepin-2(3H)-ylideneacetyl-CoA + 2 H2O + NADP+ → 3-oxo-5,6-dehydrosuberyl-CoA + 2 H+ + NADPH  (cytosol)
   Genes: WP_027867445.1

36. 3-oxo-5,6-dehydrosuberyl-CoA thiolase, EC 2.3.1.223
   3-oxo-5,6-dehydrosuberyl-CoA + CoA → 2,3-dehydroadipyl-CoA + Acetyl-CoA  (cytosol)
   Genes: WP_027865562.1 and WP_027865631.1

37. 2,3-dehydroadipyl-CoA hydratase, EC 4.2.1.17
   2,3-dehydroadipyl-CoA + H2O ⇌ (3S)-3-Hydroxyadipyl-CoA  (cytosol)
   Genes: WP_027865697.1

38. 3-hydroxyadipyl-CoA dehydrogenase (NAD+), EC 1.1.1.35
   (3S)-3-Hydroxyadipyl-CoA + NAD+ ⇌ H+ + NADH + 3-Oxoadipyl-CoA  (cytosol)

39. Acetyl-CoA:butyrate-CoA transferase, EC 2.8.3.8
   Acetyl-CoA + Butyrate (n-C4:0) → Acetate + Butanoyl-CoA  (cytosol)
   Genes: WP_027865633.1 and WP_084416386.1

40. Acetyl-CoA:hexanoate-CoA transferase, EC 2.8.3.8
   Acetyl-CoA + Hexanoate (n-C6:0) → Acetate + Hexanoyl-CoA (n-C6:0CoA)  (cytosol)
   Genes: WP_027865633.1 and WP_084416386.1

41. Aldehyde dehydrogenase (butanal, NAD)
   Butanal + H2O + NAD+ → Butyrate (n-C4:0) + 2 H+ + NADH  (cytosol)
   Genes: WP_027865950.1

42. Allantoate amidohydrolase, EC 3.5.3.9
   Allantoate + 2 H+ + 2 H2O → CO2 + 2 Ammonium + (-)-Ureidoglycolate  (cytosol)
   Genes: WP_027865928.1

43. L-fucose isomerase, EC 5.3.1.3
   D Arabinose ⇌ D-Ribulose  (cytosol)
   Genes: WP_051306218.1

44. 6-phospho-beta-glucosidase
   H2O + 6pgg c → D-Glucose 6-phosphate + D-Glucose  (cytosol)
   Genes: WP_036216076.1

45. Phosphoglucomutase, EC 5.4.2.5
   D-Glucose 1-phosphate ⇌ D-Glucose 6-phosphate  (cytosol)
   Genes: WP_027867401.1

46. 3,5-cyclic-nucleotide phosphodiesterase
   H2O + Cyclic diguanosine monophosphate → H+ + 5-Phosphoguanylyl(3->5)guanosine  (cytosol)
   Genes: WP_027863659.1 or WP_027863722.1 or WP_027864462.1 or WP_027864524.1 or WP_027864970.1 or WP_027865626.1 or WP_027866079.1 or WP_027866756.1 or WP_027867286.1 or WP_036213527.1 or WP_036214969.1 or WP_051306329.1 or WP_084416309.1

47. Formyl-CoA Transferase, EC 2.8.3.16
   Formyl-CoA + Oxalate ⇌ Formate + Oxalyl-CoA  (cytosol)
   Genes: WP_051306575.1

48. Galactarate dehydratase, EC 4.2.1.42
   D-Galactarate → 5-Dehydro-4-deoxy-D-glucarate + H2O  (cytosol)
   Genes: WP_027865460.1

49. 5-dehydro-4-deoxyglucarate aldolase, EC 4.1.2.20
   5-Dehydro-4-deoxy-D-glucarate → 2-Hydroxy-3-oxopropanoate + Pyruvate  (cytosol)
   Genes: WP_027863640.1

50. Hydroxypyruvate isomerase, EC 5.3.1.22
   Hydroxypyruvate ⇌ 2-Hydroxy-3-oxopropanoate  (cytosol)
   Genes: WP_027866097.1

51. Tartronate semialdehyde reductase, EC 1.1.1.60
   2-Hydroxy-3-oxopropanoate + H+ + NADH ⇌ (R)-Glycerate + NAD+  (cytosol)
   Genes: WP_027863641.1 or WP_084416354.1

52. A-galactosidase (melibiose), EC 3.2.1.22
   H2O + Melibiose → D-Galactose + D-Glucose  (cytosol)
   Genes: WP_027865321.1

53. Galactokinase, EC 2.7.1.6
   ATP + D-Galactose ⇌ ADP + Alpha-D-Galactose 1-phosphate + H+  (cytosol)
   Genes: WP_027865083.1 or WP_027866848.1

54. UDPglucose--hexose-1-phosphate uridylyltransferase, EC 2.7.7.12
   Alpha-D-Galactose 1-phosphate + UDPglucose ⇌ D-Glucose 1-phosphate + UDPgalactose  (cytosol)
   Genes: WP_027865084.1

55. UDPglucose 4-epimerase, EC 5.1.3.2
   UDPglucose ⇌ UDPgalactose  (cytosol)
   Genes: WP_027864480.1 or WP_027864750.1 or WP_027865461.1 or WP_036213131.1 or WP_084416246.1

56. Glucarate dehydratase, EC 4.2.1.40
   D-Glucarate → 5-Dehydro-4-deoxy-D-glucarate + H2O  (cytosol)
   Genes: WP_027865265.1 or WP_027866003.1

57. Hydroxypyruvate reductase (NADH), EC 1.1.1.81
   H+ + Hydroxypyruvate + NADH → (R)-Glycerate + NAD+  (cytosol)
   Genes: WP_027863980.1 or WP_027864147.1 or WP_027866393.1 or WP_027868153.1

58. Hydroxypyruvate reductase (NADPH), EC 1.1.1.81
   H+ + Hydroxypyruvate + NADPH → (R)-Glycerate + NADP+  (cytosol)
   Genes: WP_027863980.1 or WP_027866393.1

59. Ketoinositol reductase
   Myo-Inositol + NADP+ ⇌ H+ + NADPH + 2-Inosose  (cytosol)
   Genes: WP_027863648.1

60. B-galactosidase, EC 3.2.1.23
   H2O + Lactose → D-Galactose + D-Glucose  (cytosol)
   Genes: WP_027864499.1 or WP_051306199.1

61. B-galactosidase, EC 3.2.1.23
   H2O + Lactose → D-Galactose + D-Glucose  (periplasm)
   Genes: WP_027864499.1

62. Lactaldehyde dehydrogenase, EC 1.2.1.22
   H2O + L-Lactaldehyde + NAD+ → 2 H+ + L-Lactate + NADH  (cytosol)
   Genes: WP_027865474.1 or WP_027865775.1 or WP_027865950.1

63. Malate decarboxylating oxidoreductase (decarboxylating), EC 1.1.1.83
   D-Malate + NAD+ → CO2 + NADH + Pyruvate  (cytosol)
   Genes: WP_027864795.1

64. Maltodextrin glucosidase (maltoheptaose), EC 3.2.1.20
   H2O + Maltoheptaose → D-Glucose + Maltohexaose  (cytosol)
   Genes: WP_027865144.1 or WP_027865321.1

65. Maltodextrin glucosidase (maltohexaose), EC 3.2.1.20
   H2O + Maltohexaose → D-Glucose + Maltopentaose  (cytosol)
   Genes: WP_027865144.1 or WP_027865321.1

66. Maltodextrin glucosidase (maltopentaose), EC 3.2.1.74
   H2O + Maltopentaose → D-Glucose + Maltotetraose  (cytosol)
   Genes: WP_027865144.1 or WP_027865321.1

67. Maltodextrin glucosidase (maltotetraose)
   H2O + Maltotetraose → D-Glucose + Maltotriose  (cytosol)
   Genes: WP_027865144.1 or WP_027865321.1

68. Maltodextrin glucosidase (maltotriose), EC 3.2.1.20
   H2O + Maltotriose → D-Glucose + Maltose  (cytosol)
   Genes: WP_027865144.1 or WP_027865321.1

69. Maltose trehalose isomerase, EC 5.4.99.16
   Trehalose ⇌ Maltose  (cytosol)
   Genes: WP_027865123.1

70. Phosphoglycolate phosphatase, EC 3.1.3.18
   2-Phosphoglycolate + H2O → Glycolate + Phosphate  (cytosol)
   Genes: WP_027864206.1 or WP_027867087.1 or WP_027867401.1

71. Glycolate oxidase
   Glycolate + Ubiquinone-8 → Glyoxylate + Ubiquinol-8  (cytosol)
   Genes: (WP_027865745.1 and WP_027865746.1) or (WP_027865744.1 and WP_027865745.1 and WP_027865746.1)

72. Glycolate oxidase
   Glycolate + Menaquinone 8 → Glyoxylate + Menaquinol 8  (cytosol)
   Genes: (WP_027865745.1 and WP_027865746.1) or (WP_027865744.1 and WP_027865745.1 and WP_027865746.1)

73. Glycolate oxidase
   2-Demethylmenaquinone 8 + Glycolate → 2-Demethylmenaquinol 8 + Glyoxylate  (cytosol)
   Genes: (WP_027865745.1 and WP_027865746.1) or (WP_027865744.1 and WP_027865745.1 and WP_027865746.1)

74. Phosphomannomutase, EC 5.4.2.8
   D-Mannose 1-phosphate ⇌ D-Mannose 6-phosphate  (cytosol)
   Genes: WP_027866661.1

75. Mannose-6-phosphate isomerase, EC 5.3.1.8
   D-Mannose 6-phosphate ⇌ D-Fructose 6-phosphate  (cytosol)
   Genes: WP_027866524.1 or WP_051306400.1

76. Sorbitol-6-phosphate dehydrogenase, EC 1.1.1.140
   NAD+ + D-Sorbitol 6-phosphate ⇌ D-Fructose 6-phosphate + H+ + NADH  (cytosol)
   Genes: WP_027867633.1

77. Phosphopentomutase, EC 5.4.2, 5.4.2.2, 5.4.2.7
   Alpha-D-Ribose 1-phosphate ⇌ Alpha-D-Ribose 5-phosphate  (cytosol)
   Genes: WP_027865129.1 or WP_027865952.1

78. Phosphopentomutase 2 (deoxyribose), EC 5.4.2.7
   2-Deoxy-D-ribose 1-phosphate ⇌ 2-Deoxy-D-ribose 5-phosphate  (cytosol)
   Genes: WP_027865952.1

79. Deoxyribose-phosphate aldolase, EC 4.1.2.4
   2-Deoxy-D-ribose 5-phosphate → Acetaldehyde + Glyceraldehyde 3-phosphate  (cytosol)
   Genes: WP_027865951.1

80. Phenylpropanoate Dioxygenase, EC 1.14.12.19
   H+ + NADH + O2 + Phenylpropanoate → Cis-3-(3-carboxyethyl)-3,5-cyclohexadiene-1,2-diol + NAD+  (cytosol)
   Genes: WP_027863998.1 and WP_027864000.1 and WP_036212768.1 and WP_036212770.1

81. 2,3-dihydroxyphenylpropionate dehydrogenase, EC 1.3.1.87
   Cis-3-(3-carboxyethyl)-3,5-cyclohexadiene-1,2-diol + NAD+ → 3-(2,3-Dihydroxyphenyl)propanoate + H+ + NADH  (cytosol)
   Genes: WP_036212772.1

82. 2,3-dihydroxypheylpropionate 1,2-dioxygenase, EC 1.13.11.16
   3-(2,3-Dihydroxyphenyl)propanoate + O2 → H+ + 2-Hydroxy-6-oxonona-2,4-diene-1,9-dioate  (cytosol)
   Genes: WP_027864001.1

83. 2-hydroxy-6-ketonona-2,4-dienedioic acid hydrolase, EC 3.7.1.14
   H2O + 2-Hydroxy-6-oxonona-2,4-diene-1,9-dioate → H+ + 2-Oxopent-4-enoate + Succinate  (cytosol)
   Genes: WP_027864005.1

84. Ribokinase, EC 2.7.1.15
   ATP + D-Ribose → ADP + H+ + Alpha-D-Ribose 5-phosphate  (cytosol)
   Genes: WP_051306456.1

85. Sucrose hydrolyzing enzyme, EC 3.2.1.48
   H2O + Sucrose → D-Fructose + D-Glucose  (cytosol)
   Genes: WP_027865144.1

86. Hexokinase (D-fructose:ATP), EC 2.7.1.4
   ATP + D-Fructose → ADP + D-Fructose 6-phosphate + H+  (cytosol)
   Genes: WP_027866504.1

87. Taurine dioxygenase, EC 1.14.11.17
   2-Oxoglutarate + O2 + Taurine → Aminoacetaldehyde + CO2 + H+ + Sulfite + Succinate  (cytosol)
   Genes: WP_027867681.1

88. Trehalose-6-phosphate hydrolase, EC 3.2.1.93
   H2O + Alpha,alpha'-Trehalose 6-phosphate → D-Glucose 6-phosphate + D-Glucose  (cytosol)
   Genes: WP_027865123.1 or WP_027866085.1 or WP_084416444.1

89. Xylose isomerase, EC 5.3.1.5
   D-Xylose ⇌ D-Xylulose  (cytosol)

90. Xylulokinase, EC 2.7.1.17
   ATP + D-Xylulose → ADP + H+ + D-Xylulose 5-phosphate  (cytosol)
   Genes: WP_027863794.1 or WP_027867637.1

91. Gamma-glutamyl-gamma aminobutyric acid dehydrogenase, EC 1.2.1.-
   Gamma-glutamyl-gamma-butyraldehyde + H2O + NADP+ ⇌ Gamma-glutamyl-gamma aminobutyric acid + 2 H+ + NADPH  (cytosol)

92. Gamma-glutamyl-gamma-aminobutyric acid hydrolase, EC 3.5.1.94
   Gamma-glutamyl-gamma aminobutyric acid + H2O → 4-Aminobutanoate + L-Glutamate  (cytosol)
   Genes: WP_027866586.1

93. Gamma glutamyl putrescine synthase, EC 6.3.1.11
   ATP + L-Glutamate + Putrescine → ADP + Gamma-glutamyl-putrescine + H+ + Phosphate  (cytosol)
   Genes: WP_027866587.1

94. Gamma glutamyl putrescine oxidase
   Gamma-glutamyl-putrescine + H2O + O2 → Gamma-glutamyl-gamma-butyraldehyde + Hydrogen peroxide + Ammonium  (cytosol)
   Genes: WP_027865607.1